A KEGG organism pathway
Organism: Riemerella anatipestifer ATCC 11845 = DSM 15868 (Prokaryotes > Bacteria > Bacteroidota > Riemerella)
Genes are placed on KEGG's reference pathway by orthology. The organism may not use every step.

Genes:
* Riean_0859: membrane bound O-acyl transferase MBOAT family protein [K19294]
* Riean_0856: transferase hexapeptide repeat containing protein [K00640; EC 2.3.1.30]
* Riean_1628: Serine O-acetyltransferase [K00640; EC 2.3.1.30]

This pathway is Exopolysaccharide biosynthesis - Riemerella anatipestifer ATCC 11845 = DSM 15868.
KEGG pathway ran00543
Class: Metabolism > Glycan biosynthesis and metabolism

Extracellular polysaccharides or exopolysaccharides (EPS) are diverse macromolecules synthesized by microorganisms and secreted into the surrounding environment. Major parts of biofilms for bacterial communities are formed by exopolysaccharides, such as colonic acid, alginate, Psl polysaccharide, poly-N-acetyl-glucosamine and vibrio polysaccharide. Other examples of EPSs include amylovoran and stewartan in plant-pathogenic bacteria, as well as industrially used xanthan.
